# alpha-Linolenic acid metabolism - Duffyella gerundensis
KEGG pathway ege00592
Organism: Duffyella gerundensis (Prokaryotes > Bacteria > Enterobacteria > Duffyella)
Genes are placed on KEGG's reference pathway by orthology. The organism may not use every step.
Class: Metabolism > Lipid metabolism

[Reactions]
  3-Oxo-OPC8-CoA => OPC6-CoA. OPC6-CoA + Acetyl-CoA <=> CoA + 3-Oxo-OPC8-CoA (R07891, EC 2.3.1.16). Catalysed by acetyl-CoA acyltransferase: fadI (EM595_2557), fadA (EM595_3284).
  3-Oxo-OPC6-CoA => OPC4-CoA. OPC4-CoA + Acetyl-CoA <=> CoA + 3-Oxo-OPC6-CoA (R07895, EC 2.3.1.16). Catalysed by acetyl-CoA acyltransferase: fadI, fadA.
  3-Oxo-OPC4-CoA => (+)-7-Isojasmonic acid CoA. (+)-7-Isojasmonic acid CoA + Acetyl-CoA <=> CoA + 3-Oxo-OPC4-CoA (R07899, EC 2.3.1.16). Catalysed by acetyl-CoA acyltransferase: fadI, fadA.
  Phosphatidylcholine => (9Z,12Z,15Z)-Octadecatrienoic acid. Phosphatidylcholine + H2O <=> 1-Acyl-sn-glycero-3-phosphocholine + (9Z,12Z,15Z)-Octadecatrienoic acid (R07859, EC 3.1.1.4). Catalysed by phospholipase A1/A2: pldA (EM595_3309).
  Phosphatidylcholine => (9Z,12Z,15Z)-Octadecatrienoic acid. Phosphatidylcholine + H2O <=> 2-Acyl-sn-glycero-3-phosphocholine + (9Z,12Z,15Z)-Octadecatrienoic acid (R07860, EC 3.1.1.32). Catalysed by phospholipase A1/A2: pldA.
